Organism: Cyanidioschyzon merolae
Source: MapMan bin assignment (Mercator4 X4, Ensembl Plants 39)

Genes assigned to this bin (1):
- CYME_CMI229C (mutS family DNA mismatch repair protein MSH6)

MapMan bin: DNA damage response > DNA repair mechanisms > mismatch repair (MMR) > MSH2-x mismatch repair heterodimers > MSH6 component
Identifier: 14.5.4.1.3
Parent bin: DNA damage response > DNA repair mechanisms > mismatch repair (MMR) > MSH2-x mismatch repair heterodimers
